Amino acid metabolism > degradation > arginine > urease
Sequoiadendron giganteum, MapMan bin assignment (PLAZA 5.0)

Identifier: 4.2.1.2
Parent bin: Amino acid metabolism > degradation > arginine

Genes assigned to this bin (3):
- SEGI_06493
- SEGI_14306
- SEGI_40048
